Organism: Thermocrinis ruber. Proteins placed by automatic annotation (unreviewed entries).

Sub-pathway: IMP from 5-formamido-1-(5-phospho-D-ribosyl)imidazole-4-carboxamide
Step 1 of 1: IMP cyclohydrolase (EC 3.5.4.10); phosphoribosylaminoimidazolecarboxamide formyltransferase (EC 2.1.2.3). Genes: purH (THERU_01820, W0DBH9)
  IMP + H2O = 5-formamido-1-(5-phospho-D-ribosyl)imidazole-4-carboxamide [RHEA:18445]
  (6R)-10-formyltetrahydrofolate + 5-amino-1-(5-phospho-beta-D-ribosyl)imidazole-4-carboxamide = 5-formamido-1-(5-phospho-D-ribosyl)imidazole-4-carboxamide + (6S)-5,6,7,8-tetrahydrofolate [RHEA:22192]

Sub-pathway: N(1)-(5-phospho-D-ribosyl)glycinamide from 5-phospho-alpha-D-ribose 1-diphosphate
Step 1 of 2: amidophosphoribosyltransferase (EC 2.4.2.14). Genes: purF (THERU_04755, W0DC15)
  5-phospho-beta-D-ribosylamine + L-glutamate + diphosphate = 5-phospho-alpha-D-ribose 1-diphosphate + L-glutamine + H2O [RHEA:14905]
Step 2 of 2: phosphoribosylamine--glycine ligase (EC 6.3.4.13). Genes: purD (THERU_05480, W0DCC9)
  5-phospho-beta-D-ribosylamine + glycine + ATP = N(1)-(5-phospho-beta-D-ribosyl)glycinamide + ADP + phosphate + H(+) [RHEA:17453]

Sub-pathway: N(2)-formyl-N(1)-(5-phospho-D-ribosyl)glycinamide from N(1)-(5-phospho-D-ribosyl)glycinamide (10-formyl THF route)
Step 1 of 1: phosphoribosylglycinamide formyltransferase 1 (EC 2.1.2.2). Genes: purN (THERU_01590, W0DE94)
  N(1)-(5-phospho-beta-D-ribosyl)glycinamide + (6R)-10-formyltetrahydrofolate = N(2)-formyl-N(1)-(5-phospho-beta-D-ribosyl)glycinamide + (6S)-5,6,7,8-tetrahydrofolate + H(+) [RHEA:15053]

Sub-pathway: 5-amino-1-(5-phospho-D-ribosyl)imidazole from N(2)-formyl-N(1)-(5-phospho-D-ribosyl)glycinamide
Step 1 of 2: phosphoribosylformylglycinamidine synthase (EC 6.3.5.3). Genes: purL (THERU_06970, W0DDN1), purS (THERU_01830, W0DF01)
  N(2)-formyl-N(1)-(5-phospho-beta-D-ribosyl)glycinamide + L-glutamine + ATP + H2O = 2-formamido-N(1)-(5-O-phospho-beta-D-ribosyl)acetamidine + L-glutamate + ADP + phosphate + H(+) [RHEA:17129]
Step 1 of 2: phosphoribosylformylglycinamidine synthase (EC 6.3.5.3); glutaminase (EC 3.5.1.2). Genes: purQ (THERU_01825, W0DED5)
  N(2)-formyl-N(1)-(5-phospho-beta-D-ribosyl)glycinamide + L-glutamine + ATP + H2O = 2-formamido-N(1)-(5-O-phospho-beta-D-ribosyl)acetamidine + L-glutamate + ADP + phosphate + H(+) [RHEA:17129]
  L-glutamine + H2O = L-glutamate + NH4(+) [RHEA:15889]
Step 2 of 2: phosphoribosylformylglycinamidine cyclo-ligase (EC 6.3.3.1). Genes: purM (THERU_00295, W0DEL3)
  2-formamido-N(1)-(5-O-phospho-beta-D-ribosyl)acetamidine + ATP = 5-amino-1-(5-phospho-beta-D-ribosyl)imidazole + ADP + phosphate + H(+) [RHEA:23032]

Sub-pathway: 5-amino-1-(5-phospho-D-ribosyl)imidazole-4-carboxylate from 5-amino-1-(5-phospho-D-ribosyl)imidazole (N5-CAIR route)
Step 1 of 2: 5-(carboxyamino)imidazole ribonucleotide synthase (EC 6.3.4.18). Genes: purK (THERU_07400, W0DGZ6)
  5-amino-1-(5-phospho-beta-D-ribosyl)imidazole + hydrogencarbonate + ATP = 5-carboxyamino-1-(5-phospho-D-ribosyl)imidazole + ADP + phosphate + 2 H(+) [RHEA:19317]
Step 2 of 2: 5-(carboxyamino)imidazole ribonucleotide mutase (EC 5.4.99.18). Genes: purE (THERU_02555, W0DB68)
  5-carboxyamino-1-(5-phospho-D-ribosyl)imidazole + H(+) = 5-amino-1-(5-phospho-D-ribosyl)imidazole-4-carboxylate [RHEA:13193]

Sub-pathway: 5-amino-1-(5-phospho-D-ribosyl)imidazole-4-carboxamide from 5-amino-1-(5-phospho-D-ribosyl)imidazole-4-carboxylate
Step 1 of 2: phosphoribosylaminoimidazolesuccinocarboxamide synthase (EC 6.3.2.6). Genes: purC (THERU_01605, W0DF97)
  5-amino-1-(5-phospho-D-ribosyl)imidazole-4-carboxylate + L-aspartate + ATP = (2S)-2-[5-amino-1-(5-phospho-beta-D-ribosyl)imidazole-4-carboxamido]succinate + ADP + phosphate + 2 H(+) [RHEA:22628]
Step 2 of 2: adenylosuccinate lyase (EC 4.3.2.2). Genes: THERU_05375 (W0DGP0)
  N(6)-(1,2-dicarboxyethyl)-AMP = fumarate + AMP [RHEA:16853]
  (2S)-2-[5-amino-1-(5-phospho-beta-D-ribosyl)imidazole-4-carboxamido]succinate = 5-amino-1-(5-phospho-beta-D-ribosyl)imidazole-4-carboxamide + fumarate [RHEA:23920]

Pathway: IMP biosynthesis via de novo pathway (purine metabolism) in Thermocrinis ruber.
